XMP biosynthesis via de novo pathway in Nonlabens arenilitoris

Class: Purine metabolism. Proteins placed by automatic annotation (unreviewed entries).

Sub-pathway: XMP from IMP
Step 1 of 1: IMP dehydrogenase (EC 1.1.1.205). Genes: guaB (BST92_09570, A0A2S7UB58)
  IMP + NAD(+) + H2O = XMP + NADH + H(+) [RHEA:11708]
